Guanine degradation in Vibrio sinensis

Class: Purine metabolism. Proteins placed by automatic annotation (unreviewed entries).

Sub-pathway: xanthine from guanine
Step 1 of 1: guanine deaminase (EC 3.5.4.3). Genes: guaD (DZ860_02425, A0A3A6QT56)
  guanine + H2O + H(+) = xanthine + NH4(+) [RHEA:14665]
